Organism: Extensimonas vulgaris. Proteins placed by automatic annotation (unreviewed entries).

Sub-pathway: L-glutamate 5-semialdehyde from L-glutamate
Step 1 of 2: glutamate 5-kinase (EC 2.7.2.11). Genes: proB (DFR45_101345, A0A369ARS9)
  L-glutamate + ATP = L-glutamyl 5-phosphate + ADP [RHEA:14877]
Step 2 of 2: glutamate-5-semialdehyde dehydrogenase (EC 1.2.1.41). Genes: proA (DFR45_1199, A0A369AFM1)
  L-glutamate 5-semialdehyde + phosphate + NADP(+) = L-glutamyl 5-phosphate + NADPH + H(+) [RHEA:19541]

Sub-pathway: L-proline from L-glutamate 5-semialdehyde
Step 1 of 1: pyrroline-5-carboxylate reductase (EC 1.5.1.2). Genes: proC (DFR45_10839, A0A369AGR1)
  L-proline + NADP(+) = (S)-1-pyrroline-5-carboxylate + NADPH + 2 H(+) [RHEA:14109]
  L-proline + NAD(+) = (S)-1-pyrroline-5-carboxylate + NADH + 2 H(+) [RHEA:14105]

Pathway: L-proline biosynthesis (amino-acid biosynthesis) in Extensimonas vulgaris.
